Organism: Calditerrivibrio nitroreducens DSM 19672, genome GCF_000183405.1 (Deferribacterota); 10 of 18 orthologous groups of one pathway present.

- Pgi, Glucose-6-phosphate isomerase (COG0166; EC 5.3.1.9): CALNI_RS07300 (WP_013451567.1, 453 aa)
  alpha-D-glucose 6-phosphate = beta-D-fructose 6-phosphate
- PfkA, 6-phosphofructokinase, ATP- or PPi-dependent (COG0205; EC 2.7.1.11;EC 2.7.1.90): CALNI_RS06095 (WP_013451336.1, 320 aa)
  beta-D-fructose 6-phosphate + ATP = beta-D-fructose 1,6-bisphosphate + ADP + H(+); beta-D-fructose 6-phosphate + diphosphate = beta-D-fructose 1,6-bisphosphate + phosphate + H(+)
- Fba, Fructose bisphosphate aldolase, class II (COG0191; EC 4.1.2.13): CALNI_RS09785 (WP_013452043.1, 324 aa)
  beta-D-fructose 1,6-bisphosphate = D-glyceraldehyde 3-phosphate + dihydroxyacetone phosphate
- TpiA, Triosephosphate isomerase (COG0149; EC 5.3.1.1): CALNI_RS06530 (WP_013451423.1, 251 aa)
  D-glyceraldehyde 3-phosphate = dihydroxyacetone phosphate
- GapA, Glyceraldehyde-3-phosphate dehydrogenase (COG0057; EC 1.2.1.12): CALNI_RS08045 (WP_013451713.1, 332 aa)
  D-glyceraldehyde 3-phosphate + phosphate + NAD(+) = (2R)-3-phospho-glyceroyl phosphate + NADH + H(+)
- Pgk, 3-phosphoglycerate kinase (COG0126; EC 2.7.2.3): CALNI_RS08040 (WP_013451712.1, 388 aa)
  (2R)-3-phosphoglycerate + ATP = (2R)-3-phospho-glyceroyl phosphate + ADP
- GpmI, Phosphoglycerate mutase, BPG-independent (COG0696; EC 5.4.2.12): CALNI_RS10380 (WP_013452153.1, 507 aa)
  (2R)-2-phosphoglycerate = (2R)-3-phosphoglycerate
- ApgM, Phosphoglycerate mutase, BPG-independent, archaeal type (COG3635; EC 5.4.2.12): CALNI_RS04340 (WP_013450992.1, 388 aa)
  (2R)-2-phosphoglycerate = (2R)-3-phosphoglycerate
- Eno, Enolase (COG0148; EC 4.2.1.11): CALNI_RS05620 (WP_013451245.1, 429 aa)
  (2R)-2-phosphoglycerate = phosphoenolpyruvate + H2O
- PykF, Pyruvate kinase (COG0469; EC 2.7.1.40): CALNI_RS09310 (WP_013451960.1, 463 aa)
  pyruvate + ATP = phosphoenolpyruvate + ADP + H(+)
Not found in this genome: Glk (COG0837), Hxk (COG5026), OxdD (COG2140), RbsK (COG0524), Pfk2 (COG4809), Fba1 (COG3588), FbaB (COG1830), GpmA (COG0588)

Pathway or system: Glycolysis.
